Glutathione metabolism - Haloferax mediterranei
KEGG pathway hme00480
Organism: Haloferax mediterranei (Prokaryotes > Archaea > Methanobacteriota > Haloferax)
Projected from a reference pathway through KEGG orthologs, so not all of it need apply to this organism.
Class: Metabolism > Metabolism of other amino acids

## Reactions
  L-Glutamate => gamma-L-Glutamyl-L-cysteine. ATP + L-Glutamate + L-Cysteine <=> ADP + Orthophosphate + gamma-L-Glutamyl-L-cysteine (R00894, EC 6.3.2.2). Catalysed by glutamate---cysteine ligase / carboxylate-amine ligase: HFX_1761.
  NADP+ => NADPH. Isocitrate + NADP+ <=> 2-Oxoglutarate + CO2 + NADPH + H+ (R00267, EC 1.1.1.42). Catalysed by isocitrate dehydrogenase: icd (HFX_2613).
  NADP+ => NADPH. 6-Phospho-D-gluconate + NADP+ <=> D-Ribulose 5-phosphate + CO2 + NADPH + H+ (R01528, EC 1.1.1.44). Catalysed by 6-phosphogluconate dehydrogenase: gnd (HFX_1876).
  Putrescine => Spermidine. S-Adenosylmethioninamine + Putrescine <=> 5'-Methylthioadenosine + Spermidine (R01920, EC 2.5.1.16). Catalysed by spermidine synthase: speE (HFX_5005).
  Cadaverine => Aminopropylcadaverine. S-Adenosylmethioninamine + Cadaverine <=> 5'-Methylthioadenosine + Aminopropylcadaverine (R08359, EC 2.5.1.16). Catalysed by spermidine synthase: speE.
